Various types of N-glycan biosynthesis - Eurypyga helias (sunbittern)
KEGG pathway ehs00513
Organism: Eurypyga helias (sunbittern) (Eukaryotes > Animals > Birds > other Neoaves)
Projected from a reference pathway through KEGG orthologs, so not all of it need apply to this organism.
Class: Metabolism > Glycan biosynthesis and metabolism

Reactions
  (Glc)3 (GlcNAc)2 (Man)9 (PP-Dol)1 + Protein asparagine => Dolichyl diphosphate + (Glc)3 (GlcNAc)2 (Man)9 (Asn)1. Protein asparagine + G00008 <=> Dolichyl diphosphate + G00009 (R05976, EC 2.4.99.18). Catalysed by dolichyl-diphosphooligosaccharide---protein glycosyltransferase: STT3B (104515577); dolichyl-diphosphooligosaccharide---protein glycosyltransferase subunit 1 (ribophorin I): RPN1 (104514444); dolichyl-diphosphooligosaccharide---protein glycosyltransferase subunit 2 (ribophorin II): RPN2 (104503698); dolichyl-diphosphooligosaccharide---protein glycosyltransferase subunit DAD1/OST2: 104509568; dolichyl-diphosphooligosaccharide---protein glycosyltransferase subunit DDOST/WBP1: DDOST (104512176); dolichyl-diphosphooligosaccharide---protein glycosyltransferase subunit MAGT1/TUSC3: TUSC3 (104516617), MAGT1 (104517358); oligosaccharyltransferase complex subunit OSTC: OSTC (104504567); dolichyl-diphosphooligosaccharide--protein glycosyltransferase subunit KCP2: KRTCAP2 (104515858).
  (GlcNAc)2 (Man)9 (Asn)1 => (GlcNAc)2 (Man)8 (Asn)1. H2O + G00011 <=> D-Mannose + G10694 (R06722, EC 3.2.1.209). Catalysed by endoplasmic reticulum Man9GlcNAc2 1,2-alpha-mannosidase: MAN1B1 (104514332).
  (GlcNAc)2 (Man)8 (Asn)1 => (GlcNAc)2 (Man)5 (Asn)1. G10694 + 3 H2O <=> G00012 + 3 D-Mannose (R12479, EC 3.2.1.113). Catalysed by mannosyl-oligosaccharide alpha-1,2-mannosidase: MAN1C1 (104511328).
  (GlcNAc)3 (Man)5 (Asn)1 => (GlcNAc)3 (Man)3 (Asn)1. G00013 + 2 H2O <=> G00014 + 2 alpha-D-Mannose (R05984, EC 3.2.1.114). Catalysed by alpha-mannosidase II: 104506599.
  (GlcNAc)3 (Man)3 (Asn)1 => (GlcNAc)4 (Man)3 (Asn)1. UDP-N-acetyl-D-glucosamine + G00014 <=> UDP + G00015 (R05985, EC 2.4.1.143). Catalysed by alpha-1,6-mannosyl-glycoprotein beta-1,2-N-acetylglucosaminyltransferase: MGAT2 (104504891).
  (GlcNAc)4 (Man)3 (Asn)1 => Core fucose. GDP-L-fucose + G00015 <=> GDP + Core fucose (R05988, EC 2.4.1.68). Catalysed by glycoprotein 6-alpha-L-fucosyltransferase: FUT8 (104516012).
  (GlcNAc)3 (Man)3 (Asn)1 => (GlcNAc)3 (LFuc)1 (Man)3 (Asn)1. GDP-L-fucose + G00014 <=> GDP + G10770 (R09319, EC 2.4.1.68). Catalysed by glycoprotein 6-alpha-L-fucosyltransferase: FUT8.
  (Gal)1 (GlcNAc)3 (LFuc)1 (Man)3 (Asn)1 => (Gal)1 (GlcNAc)2 (LFuc)1 (Man)3 (Asn)1. G13057 + H2O <=> N-Acetyl-D-glucosamine + G13058 (R09323, EC 3.2.1.52). Catalysed by hexosaminidase: HEXD (104516558).
  UDP-N-acetyl-D-glucosamine + N-Acetyl-D-glucosaminyldiphosphodolichol <=> UDP + N,N'-Chitobiosyldiphosphodolichol (R05970, EC 2.4.1.141). Catalysed by beta-1,4-N-acetylglucosaminyltransferase: 104514451; beta-1,4-N-acetylglucosaminyltransferase: ALG14 (104502981).
  GDP-D-mannose + N,N'-Chitobiosyldiphosphodolichol <=> GDP + G00003 (R05972, EC 2.4.1.142). Catalysed by beta-1,4-mannosyltransferase: ALG1 (104509295).
  GDP-D-mannose + G00003 <=> GDP + G00004 (R05973, EC 2.4.1.132). Catalysed by alpha-1,3/alpha-1,6-mannosyltransferase: ALG2 (104505145).
  G00005 + GDP-D-mannose <=> G10526 + GDP (R06127, EC 2.4.1.131). Catalysed by alpha-1,2-mannosyltransferase: ALG11 (104509783).
  G10526 + GDP-D-mannose <=> G00006 + GDP (R06128, EC 2.4.1.131). Catalysed by alpha-1,2-mannosyltransferase: ALG11.
  GDP-D-mannose + G00004 <=> GDP + G00005 (R06238, EC 2.4.1.257). Catalysed by alpha-1,3/alpha-1,6-mannosyltransferase: ALG2.
  Dolichyl phosphate D-mannose + G00006 <=> Dolichyl phosphate + G10595 (R06258, EC 2.4.1.258). Catalysed by alpha-1,3-mannosyltransferase: ALG3 (104506093).
  Dolichyl phosphate D-mannose + G10596 <=> Dolichyl phosphate + G10597 (R06260, EC 2.4.1.260). Catalysed by alpha-1,6-mannosyltransferase: ALG12 (104504277).

Interactions and regulation (reference wiring, genes placed by orthology)
  Key: -> activation, -| inhibition, => induced expression, =| repressed expression, --- binding, -+- dissociation, ..> indirect effect, -/- lost interaction, ... state change.
  MAN1B1 is linked to MAN1C1 (relation type not given)
  104506599 [MAN2] is linked to MGAT2 (relation type not given)

Other genes on the map
  HEXA (104503238): beta-hexosaminidase subunit alpha [K12373; EC 3.2.1.52]
  HEXB (104508326): LOW QUALITY PROTEIN: beta-hexosaminidase subunit beta [K12373; EC 3.2.1.52]
  MGAT4C (104510491): alpha-1,3-mannosyl-glycoprotein 4-beta-N-acetylglucosaminyltransferase [K13748; EC 2.4.1.201, 2.4.1.145]

Modules complete in this genome
  N-glycosylation by oligosaccharyltransferase (M00072)
